Organism: Qipengyuania algicida. Proteins placed by automatic annotation (unreviewed entries).

Sub-pathway: 7,8-dihydroneopterin triphosphate from GTP
Step 1 of 1: GTP cyclohydrolase I (EC 3.5.4.16). Genes: folE (GRI58_10385, A0A845AIF9), folE (GRI58_11450, A0A845ALN8)
  GTP + H2O = 7,8-dihydroneopterin 3'-triphosphate + formate + H(+) [RHEA:17473]

Pathway: 7,8-dihydroneopterin triphosphate biosynthesis (cofactor biosynthesis) in Qipengyuania algicida.
